# miR-26 (seed UCAAGUA)

Organism: Bos taurus
Source: TargetScanHuman 8.0
Method: default predictions from seed matches in 3' UTRs; a lower score predicts stronger repression; sites lie in this species' sequence aligned to the human 3' UTR, and genes are matched by the human symbol

Members: bta-miR-26a UUCAAGUAAUCCAGGAUAGGCU; bta-miR-26b UUCAAGUAAUUCAGGAUAGGUU

Cumulative weighted context++ score -0.4 or lower (89):
- ACSL3 (acyl-CoA synthetase long chain family member 3)
- ACTR3 (actin related protein 3)
- ADM (adrenomedullin)
- ANKS1B (ankyrin repeat and sterile alpha motif domain containing 1B)
- ARMCX2 (armadillo repeat containing X-linked 2)
- ARPP19 (cAMP regulated phosphoprotein 19)
- ART3 (ADP-ribosyltransferase 3 (inactive))
- ASPN (asporin)
- ATG12 (autophagy related 12)
- ATOSB (atos homolog B)
- BLOC1S2 (biogenesis of lysosomal organelles complex 1 subunit 2)
- BOD1 (biorientation of chromosomes in cell division 1)
- CASZ1 (castor zinc finger 1)
- CCDC28A (coiled-coil domain containing 28A)
- CCNJ (cyclin J)
- CDK8 (cyclin dependent kinase 8)
- CHAC1 (ChaC glutathione specific gamma-glutamylcyclotransferase 1)
- CHAF1A (chromatin assembly factor 1 subunit A)
- CHORDC1 (cysteine and histidine rich domain containing 1)
- CILP (cartilage intermediate layer protein)
- CKS2 (CDC28 protein kinase regulatory subunit 2)
- COMMD8 (COMM domain containing 8)
- CREBZF (CREB/ATF bZIP transcription factor)
- DCDC2 (doublecortin domain containing 2)
- DNAAF6 (dynein axonemal assembly factor 6)
- DYRK1A (dual specificity tyrosine phosphorylation regulated kinase 1A)
- EPC2 (enhancer of polycomb homolog 2)
- EZH2 (enhancer of zeste 2 polycomb repressive complex 2 subunit)
- FBXL19 (F-box and leucine rich repeat protein 19)
- FLVCR1 (FLVCR choline and heme transporter 1)
- FRAT2 (FRAT regulator of WNT signaling pathway 2)
- GMNC (geminin coiled-coil domain containing)
- GPR52 (G protein-coupled receptor 52)
- HMGA1 (high mobility group AT-hook 1)
- HMGA2 (high mobility group AT-hook 2)
- HOXA5 (homeobox A5)
- INHBB (inhibin subunit beta B)
- IPPK (inositol-pentakisphosphate 2-kinase)
- KIAA1737
- KIAA2013 (KIAA2013 ortholog)
- KLHL42 (kelch like family member 42)
- LARP1 (La ribonucleoprotein 1, translational regulator)
- LEF1 (lymphoid enhancer binding factor 1)
- LNPK (lunapark, ER junction formation factor)
- LOXL2 (lysyl oxidase like 2)
- MAB21L1 (mab-21 like 1)
- MAP7 (microtubule associated protein 7)
- MARCHF11 (membrane associated ring-CH-type finger 11)
- NABP1 (nucleic acid binding protein 1)
- NAP1L5 (nucleosome assembly protein 1 like 5)
- NCEH1 (neutral cholesterol ester hydrolase 1)
- NUS1 (NUS1 dehydrodolichyl diphosphate synthase subunit)
- OSBPL11 (oxysterol binding protein like 11)
- PALM3 (paralemmin 3)
- PDHX (pyruvate dehydrogenase complex component X)
- PTEN (phosphatase and tensin homolog)
- PTP4A1 (protein tyrosine phosphatase 4A1)
- PXYLP1 (2-phosphoxylose phosphatase 1)
- RAB21 (RAB21, member RAS oncogene family)
- RAP2C (RAP2C, member of RAS oncogene family)
- RCN2 (reticulocalbin 2)
- REEP3 (receptor accessory protein 3)
- RHOQ (ras homolog family member Q)
- RPGR (retinitis pigmentosa GTPase regulator)
- RPS6KA6 (ribosomal protein S6 kinase A6)
- SCAMP1 (secretory carrier membrane protein 1)
- SLC25A16 (solute carrier family 25 member 16)
- SLC2A3 (solute carrier family 2 member 3)
- SLC38A2 (solute carrier family 38 member 2)
- SLC9A2 (solute carrier family 9 member A2)
- SMAD1 (SMAD family member 1)
- SNN (stannin)
- STK39 (serine/threonine kinase 39)
- STMN1 (stathmin 1)
- STRADB (STE20 related adaptor beta)
- STRBP (spermatid perinuclear RNA binding protein)
- TAF13 (TATA-box binding protein associated factor 13)
- TET2 (tet methylcytosine dioxygenase 2)
- THAP2 (THAP domain containing 2)
- TM4SF18 (transmembrane 4 L six family member 18)
- TMEM56
- TSLIG3A (tRNA splicing ligase complex subunit 3A)
- TTC13 (tetratricopeptide repeat domain 13)
- UBE2G1 (ubiquitin conjugating enzyme E2 G1)
- UBN2 (ubinuclein 2)
- ZDHHC6 (zinc finger DHHC-type palmitoyltransferase 6)
- ZFC3H1 (zinc finger C3H1-type containing)
- ZIC5 (Zic family member 5)
- ZNF410 (zinc finger protein 410)

Score from -0.4 to -0.2 (295):
MAT2A, RNF141, KMT5A, BHLHE22, NUDT11, FBXO28, SIRAL2, TFAP2A, ZDHHC18, ATP1B4, PIM1, ABHD5, HOXC9, NIPAL2, UBAC1, ADAMTS18, ATP11C, TENT2, ATPAF1, SLC19A2, LARP4, ADAM19, CHD1, ZDHHC20, HOXD13,
TP53INP1, ZNF385B, PFKFB3, GRB10, INTS2, ATP1A2, PHF21A, LIN28B, CCN2, C16orf70, TBC1D15, GPALPP1, SLC71A1, JARID2, EIF4E, BCR, SLC35E2, CXADR, SASS6, SLC35A3, PRKCD, ZNF80, GSK3B, RNF6, NAB1,
COL10A1, EPHA2, COL19A1, ITPRIP, RP1-170O19.20, DCBLD1, COX5A, TMX1, BAK1, SOX17, PIK3C2A, UBA2, SENP5, HNRNPUL1, DRAM1, EPB41L3, PMAIP1, HOXA9, SAMD12, RTF1, USP15, CREBL2, KCNH7, AL355390.1, SAR1B,
ZCCHC24, ATF2, MEMO1, COPS7B, PPP3CB, ACVR1C, ICOS, NAMPT, UGT8, ATP9A, SH3RF1, KCNK1, PATL1, RAP1A, TMEM248, PURA, HGF, RASSF3, E2F7, PDCD10, CDH11, CARM1, TMCC1, KCTD20, CREBBP,
DNAJB5, CNR1, GALNT10, HSPA13, EPC1, SACS, FBXO48, KMT5C, CAPZA1, EXOC8, ULK1, B4GALT1, EYA3, PRKCQ, NHS, WNK3, DUSP5, NCOA4, ERO1B, RBMS1, THRAP3, SRCAP, UBE2QL1, SERP1, DEPDC1,
SLC24A4, CNIH1, HACD1, RAB31, PPP2R2B, SRP19, SLC26A4, SHC4, HSPA8, SLC16A6, RSPRY1, TET1, CD200, STYX, PHTF2, KLF4, PHF6, CCDC6, CEBPG, ARPC3, TFAP2E, SYT10, CELF2, ITPRID2, TAB3,
PALS2, SMARCA5, TBPL1, TMEM200B, SIRAL1, FGD1, PRR5L, GMDS, MLK4, UBE2W, STT3B, TRPM6, FRMD4B, CDKN1C, RTN1, KIAA0947, TMEM64, PTGS2, PPP4R1, NTN4, GNPNAT1, DIDO1, ZNF598, PIK3R3, BHLHE40,
FHIP1A, APP, GRIN2B, RGS17, PGRMC2, PAX5, PHF20L1, UBE2D1, EIF4EBP2, ZNF608, POLR3G, TTC9C, YPEL1, CSTF2, DEXI, LUZP6, HPGD, DDR2, AKIRIN1, INHBA, MAP3K9, DEPDC1B, COL22A1, MFAP3, ZNF516,
ZSWIM6, UBE2E2, PAK2, EPS15, ANKRD52, HOMER1, KPNA5, TFAP2C, FA2H, CREBRF, SLC6A15, GPR161, SULF1, COL1A2, LMAN1, KPNA2, SMNDC1, ANKS1A, PHLDB2, MEX3B, KLHL18, MTPN, FKBP3, NAGPA, CEP55,
XKR4, SLC22A23, SLC1A1, RCBTB1, EVX2, TRIB2, MFAP3L, GAD2, TBC1D13, MXI1, DCAF7, TMEM86A, TWF1, TET3, ACBD5, MAPK6, SLC25A20, SERBP1, SKP2, OTUD4, HSPA4L, SHISA9, GBP3, CDK13, MDN1,
PPIG, PLOD2, ZNF275, KLF10, GAN, CAMSAP1, ZBTB18, KCNJ2, PCNX1, EPHA5, NETO1, VANGL2, MTDH, KYAT3, ITGB8, PPP1R3D, USP3, C10orf137, LSM12, CDK2AP1, KCNE4, ABL2, TBC1D4, PPP3R1, KLHL11,
TRPC3, RANBP9, SCOC, PI4K2B, JAG1, C18orf25, NAA15, RCN1, NXPE3, LNX2, GTF2A1, LOC101901895, PFDN4, TMEM123, CYRIB, MSTN, RNF215, BMP2K, VDAC1, STAC2

Score weaker than -0.2, or not scored (565):
A1CF, AAK1, ABCA1, ABCC4, ABHD2, ABI2, ACAP2, ACER3, ACVR2B, ADAM10, ADAM12, ADAM17, ADAM23, ADAM9, ADAMTS19, ADAMTS5, ADAT1, ADGRL1, AFG1L, AGFG1, AGO1, AGPAT3, AGPAT5, AKAP7, AL590483.1,
ALDH5A1, ALX4, AMMECR1, AMOT, ANK2, ANKIB1, ANKRD11, ANKRD63, AP5M1, APOOL, ARF6, ARFGEF1, ARHGAP21, ARHGAP26, ARHGEF10, ARHGEF12, ARHGEF26, ARID2, ARID3A, ARL4C, ARL5B, ARMH4, ASCC3, ASCL2, ASGR2,
ATAD2B, ATL3, ATP10A, ATXN7, AURKA, AZI2, BAZ2B, BBX, BFAR, BHLHE41, BICD2, BICRAL, BLTP3B, BRAP, BRWD1, BRWD3, BTBD7, C15orf61, C17orf103, C20orf24, C2CD2L, C2CD5, CACNA1C, CACNA2D1, CACNB4,
CAMK2A, CAMKK2, CAMSAP2, CAPN7, CAPZB, CASD1, CASTOR2, CCDC171, CCND2, CCNL2, CCSER2, CDC73, CDH2, CDH20, CDH4, CDH6, CDK14, CDK5R1, CDK6, CDR2L, CELF1, CEMIP2, CEP350, CEP41, CHD5,
CHFR, CHIC1, CHST2, CHSY1, CISD3, CLASP2, CLIC4, CMTM4, CNNM2, CNTN3, COL11A1, COL5A1, CORO1C, CPEB2, CPEB3, CPEB4, CPPED1, CPSF2, CRLF3, CSNK1G1, CTDSP2, CTNNBIP1, CTNND2, CTTNBP2NL, CUL3,
CXorf23, DAB2, DAPK1, DCBLD2, DCLK1, DCUN1D1, DCUN1D3, DCUN1D5, DDX17, DDX3X, DDX3Y, DENND5B, DGKH, DHX40, DLG4, DLG5, DMRT3, DMXL1, DNAH10OS, DNAJA2, DNAJC21, DNMT3A, DOCK11, DOCK4, EAF1,
EDEM3, EIF3A, EIF4E3, EIF4G2, ELAVL3, ENC1, ENOX1, EP300, EP400, EPG5, EPHA7, ERBB4, ERC2, ERLIN1, ERMP1, ESCO1, ESR1, ESRRG, ESS2, ETF1, ETNK1, ETV3, FAF1, FAM169A, FAM199X,
FAM47E-STBD1, FAM53C, FBXL20, FBXO11, FBXO42, FBXW2, FIGN, FKBP5, FNBP1, FNIP1, FOSL2, FOXN1, FOXP2, FUBP1, FUT9, G3BP2, GALNT7, GATA4, GDF11, GFI1, GJC1, GMEB1, GMFB, GNA13, GOLGA3,
GPC4, GPSM2, GRAMD1C, GREB1L, GRHL3, GRSF1, HAO1, HAPLN1, HAS2, HAS3, HECTD3, HECTD4, HIPK1, HIPK2, HMBOX1, HOXD4, HS3ST3A1, HS6ST1, HTR2C, HUNK, IGF1, IGSF10, IGSF3, INSIG1, INSYN2B,
INTU, IPMK, IPO7, ITGA5, ITGA6, ITPR1, JAKMIP2, KAZN, KBTBD8, KCNN3, KCNQ4, KCTD16, KDM6A, KIAA0319L, KIAA0408, KIAA1239, KIAA1549, KIAA1549L, KIF21B, KLF7, KLHL15, KLHL24, KMT2C, KPNA3, KPNA6,
LARP4B, LHFPL4, LHX1, LIFR, LIG3, LIMS1, LINGO1, LMBRD2, LNPEP, LOC132344466, LOC509283, LONRF3, LOX, LPAR3, LRCH1, LRRC16A, LSM11, LYSET, MAGI3, MAN2A1, MANEAL, MAP1A, MAP1B, MAP2, MAP3K2,
MAPK1IP1L, MARK1, MATR3, MBD5, MED13L, MEF2C, MEGF9, METAP1, MFHAS1, MFN1, MIB1, MICAL3, MIER3, MITF, MKNK2, MLEC, MMP14, MMP16, MNAT1, MOB1A, MRAS, MREG, MTARC1, MTCL3, MYO5B,
MYO9A, MYPOP, NACC2, NAV1, NCAM2, NEXMIF, NHSL1, NIPA1, NIPBL, NKRF, NKX2-5, NLGN1, NLK, NOP9, NOVA1, NRAS, NRG2, NRIP1, NSD2, NSD3, NSUN3, NUAK2, NUP153, NUP210, NUP50,
OAF, ONECUT3, OSBPL2, OSTM1, OTUD1, P2RY1, PAG1, PAIP2B, PAK1, PAN3, PARL, PATZ1, PAWR, PCDH18, PCGF3, PCGF5, PDE3B, PDE4B, PDE4D, PEX13, PFKFB2, PGM2L1, PGR, PHAX, PHF3,
PHRF1, PIAS1, PIGG, PIK3CB, PITPNC1, PLCB1, PLCXD3, PLEKHH1, PLXNA2, POM121C, POU4F1, PPM1H, PPP1CB, PPP1R15B, PPP6C, PRKAA2, PRKAG2, PRKG1, PTCHD1, PTPN13, PTPN3, PTPN4, PTPRD, PWWP2A, PYGO1,
RAB3IP, RAD17, RANBP10, RAP1B, RASAL2, RBM12B, RBM20, RBM46, RBM47, RCOR1, REEP4, RESF1, RESTB, RFK, RFX3, RFX7, RIMKLA, RLF, RLIM, RNF150, RORA, RP11-766F14.2, RPRD2, RRP7, RWDD4,
RYK, SALL1, SAMD8, SBNO1, SCML4, SCN5A, SEC24A, SEMA6D, SERTAD4, SESN3, SFMBT2, SFXN1, SH3D19, SH3PXD2A, SHH, SHROOM3, SIKE1, SLC10A4, SLC12A2, SLC16A10, SLC17A6, SLC24A2, SLC25A37, SLC26A9, SLC2A13,
SLC2A14, SLC30A7, SLC33A1, SLC45A4, SLC4A4, SLC6A6, SLCO5A1, SLF2, SMS, SNX30, SOCS4, SOCS5, SOCS6, SOCS7, SOX5, SOX6, SPOCK2, SRGAP1, SRI, SRSF10, SRSF11, ST3GAL6, ST8SIA4, STK11, STK25,
STK4, STOX2, STX7, STXBP5, SUV39H2, SYNCRIP, TAB2, TAF9B, TANC2, TAOK1, TASOR, TBC1D12, TBC1D30, TBC1D8B, TBL1XR1, TCF12, TCF4, TCF7L2, TENT5C, TESK2, TGIF2-C20orf24, TIMCC, TMC7, TMED10, TMEM135,
TMEM178B, TMEM184B, TMEM260, TMEM33, TMEM68, TMOD1, TMPPE, TMTC3, TNFRSF1B, TNFRSF21, TNKS2, TNPO1, TNRC6A, TNRC6B, TNRC6C, TP53INP2, TPD52, TPPP, TRAF3, TRERF1, TRIM71, TRPC6, TRPS1, TRPV3, TSC22D2,
TSC22D4, TSLIG3B, TSPAN14, TSPYL4, TTC28, TUB, TXNDC15, UBA6, UBE2K, UBE3A, UBE4B, UBR1, UBR3, UBTD2, UBXN7, UCK2, UGGT1, ULK2, USF3, USP25, USP27X, USP37, USP53, USP9X, VGLL4,
VMP1, VPS33A, VPS37B, VSIG10, WAPL, WIPF2, WNK1, WWP2, XPR1, YIPF4, YTHDF3, YWHAE, ZBTB10, ZBTB16, ZBTB20, ZBTB37, ZBTB38, ZBTB39, ZBTB7C, ZC3H13, ZC3H7B, ZCCHC2, ZDHHC7, ZEB2, ZFHX3,
ZFHX4, ZFP36L2, ZFX, ZFY, ZKSCAN1, ZKSCAN8, ZNF106, ZNF148, ZNF217, ZNF451, ZNF462, ZNF652, ZNF710, ZNRF3, ZPR1
